One subsystem of Path2Models BMID000000142276, a genome-scale metabolic model of Dictyostelium purpureum: 27 reactions and 19 genes.
The model assigns no subsystems; reactions are grouped by the KEGG pathway of their KEGG reaction, so a group may be only a fragment of its pathway. Arrows are two-way because the pipeline did not curate directions.

- H2O + L-glutamine zwitterion + 5-phosphoribosyl diphosphate <=> diphosphate(3-) + 5-phosphonato-D-ribosylaminium(1-) + L-glutamate in the intracellular. 5-phosphoribosylamine:diphosphate phospho-alpha-D-ribosyltransferase (glutamate-amidating) (EC 2.4.2.14), encoded by DICPUDRAFT_52300.
- H2O + 2 ATP + L-glutamine zwitterion + bicarbonate <=> 2 H(+) + carbamoyl phosphate(2-) + 2 ADP + L-glutamate + phosphate in the intracellular. hydrogen-carbonate:L-glutamine amido-ligase (ADP-forming, carbamate-phosphorylating) (EC 6.3.5.5), encoded by DICPUDRAFT_31008.
- H(+) + N-carbamoyl-L-aspartate(2-) + phosphate <=> carbamoyl phosphate(2-) + L-aspartate(1-) in the intracellular. carbamoyl-phosphate:L-aspartate carbamoyltransferase (EC 2.1.3.2), encoded by DICPUDRAFT_31008.
- H(+) + IMP(2-) + L-aspartate(1-) + GTP <=> 2 H(+) + GDP(2-) + N(6)-(1,2-dicarboxylatoethyl)-AMP(4-) + phosphate in the intracellular. IMP:L-aspartate ligase (GDP-forming) (EC 6.3.4.4), encoded by DICPUDRAFT_47452.
- AMP + fumarate(2-) <=> N(6)-(1,2-dicarboxylatoethyl)-AMP(4-) in the intracellular. N6-(1,2-dicarboxyethyl)AMP AMP-lyase (fumarate-forming) (EC 4.3.2.2), encoded by DICPUDRAFT_34030.
- H2O + ATP + L-glutamine zwitterion + L-aspartate(1-) <=> H(+) + diphosphate(3-) + AMP + L-asparagine zwitterion + L-glutamate in the intracellular. L-aspartate:L-glutamine amido-ligase (AMP-forming) (EC 6.3.5.4), encoded by DICPUDRAFT_151030 or DICPUDRAFT_38826 or DICPUDRAFT_87836.
- NH4(+) + L-aspartate(1-) <=> L-asparagine zwitterion + H2O in the intracellular. L-Asparagine amidohydrolase (EC 3.5.1.1, 3.5.1.38, 3.5.5.4), encoded by DICPUDRAFT_87836 or DICPUDRAFT_151030 or DICPUDRAFT_38826.
- H(+) + diphosphate(3-) + AMP + L-asparagine zwitterion <=> NH4(+) + ATP + L-aspartate(1-) in the intracellular. L-aspartate:ammonia ligase (AMP-forming) (EC 6.3.1.1, 6.3.5.4), encoded by DICPUDRAFT_151030 or DICPUDRAFT_38826 or DICPUDRAFT_87836.
- oxaloacetate + L-glutamate <=> 2-oxoglutarate + L-aspartate(1-) in the intracellular. L-Aspartate:2-oxoglutarate aminotransferase (EC 2.6.1.1), encoded by DICPUDRAFT_92991 or DICPUDRAFT_39475.
- pyruvate + L-glutamate <=> 2-oxoglutarate + L-alanine zwitterion in the intracellular. L-Alanine:2-oxoglutarate aminotransferase (EC 2.6.1.2), encoded by DICPUDRAFT_39475 or DICPUDRAFT_99972 or DICPUDRAFT_92991.
- H2O + NAD(+) + L-glutamate <=> H(+) + NADH(2-) + NH4(+) + 2-oxoglutarate in the intracellular. L-glutamate:NAD+ oxidoreductase (deaminating) (EC 1.4.1.2, 1.4.1.3, 1.4.1.4), encoded by DICPUDRAFT_94010 or DICPUDRAFT_55370.
- H2O + NADP(+) + L-glutamate <=> H(+) + NH4(+) + 2-oxoglutarate + NADPH in the intracellular. L-Glutamate:NADP+ oxidoreductase (deaminating) (EC 1.4.1.13, 1.4.1.2, 1.4.1.3, 1.4.1.4), encoded by DICPUDRAFT_55370 or DICPUDRAFT_94010.
- 4-oxobutanoate + L-glutamate <=> 4-aminobutanoate + 2-oxoglutarate in the intracellular. 4-aminobutanoate:2-oxoglutarate aminotransferase (EC 2.6.1.19), encoded by DICPUDRAFT_47017.
- H(+) + L-glutamate <=> CO(2) + 4-aminobutanoate in the intracellular. L-glutamate 1-carboxy-lyase (4-aminobutanoate-forming) (EC 4.1.1.15, 4.1.1.19), encoded by gadA.
- 4-oxobutanoate + L-alanine zwitterion <=> 4-aminobutanoate + pyruvate in the intracellular. 4-aminobutyrate transaminase (pyruvate dependent) (EC 2.6.1.-, 2.6.1.96), encoded by DICPUDRAFT_47017.
- pyruvate + glycine <=> L-alanine zwitterion + glyoxylate in the intracellular. L-Alanine:glyoxylate aminotransferase (EC 2.6.1.44), encoded by DICPUDRAFT_99972 or DICPUDRAFT_39475.
- H2O + L-alanine zwitterion + NAD(+) <=> H(+) + NADH(2-) + NH4(+) + pyruvate in the intracellular. L-Alanine:NAD+ oxidoreductase (deaminating) (EC 1.4.1.1), encoded by DICPUDRAFT_39475 or DICPUDRAFT_99972.
- 2 H2O + (S)-1-pyrroline-5-carboxylate + NAD(+) <=> H(+) + NADH(2-) + L-glutamate in the intracellular. (S)-1-pyrroline-5-carboxylate:NAD+ oxidoreductase (EC 1.5.1.-, 1.5.1.12), encoded by DICPUDRAFT_47368.
- H(+) + L-glutamine zwitterion + ADP + phosphate <=> NH4(+) + ATP + L-glutamate in the intracellular. L-Glutamate:ammonia ligase (ADP-forming) (EC 6.3.1.2), encoded by DICPUDRAFT_93892.
- 2 H2O + (S)-1-pyrroline-5-carboxylate + NADP(+) <=> H(+) + NADPH + L-glutamate in the intracellular. (S)-1-pyrroline-5-carboxylate:NADP+ oxidoreductase (EC 1.5.1.12), encoded by DICPUDRAFT_47368.
- L-glutamine zwitterion + beta-D-fructofuranose 6-phosphate(2-) <=> 2-ammonio-2-deoxy-D-glucopyranose 6-phosphate(1-) + L-glutamate in the intracellular. L-glutamine:D-fructose-6-phosphate isomerase (deaminating) (EC 2.6.1.16), encoded by DICPUDRAFT_149253 or DICPUDRAFT_91998.
- H2O + L-glutamine zwitterion <=> NH4(+) + L-glutamate in the intracellular. L-Glutamine amidohydrolase (EC 1.4.1.13, 1.4.7.1, 3.5.1.2, 3.5.1.38, 4.3.3.6, 6.3.5.4, 6.3.5.5), encoded by DICPUDRAFT_93892.
- H(+) + NADH(2-) + 2-oxoglutarate + L-glutamine zwitterion <=> NAD(+) + 2 L-glutamate in the intracellular. L-glutamate:NAD+ oxidoreductase (transaminating) (EC 1.4.1.14), encoded by DICPUDRAFT_55370 or DICPUDRAFT_94010.
- H(+) + 2-oxoglutarate + L-glutamine zwitterion + NADPH <=> NADP(+) + 2 L-glutamate in the intracellular. L-Glutamate:NADP+ oxidoreductase (transaminating) (EC 1.4.1.13), encoded by DICPUDRAFT_55370 or DICPUDRAFT_94010.
- H2O + 2-oxosuccinamate <=> NH4(+) + oxaloacetate in the intracellular. 2-oxosuccinamate amidohydrolase (EC 3.5.1.-, 3.5.1.3), encoded by DICPUDRAFT_32199.
- H2O + 2-oxoglutaramate <=> NH4(+) + 2-oxoglutarate in the intracellular. 2-oxoglutaramate amidohydrolase (EC 3.5.1.-, 3.5.1.111, 3.5.1.3, 3.5.1.36), encoded by DICPUDRAFT_32199.
- pyruvate + L-aspartate(1-) <=> L-alanine zwitterion + oxaloacetate in the intracellular. L-alanine:oxaloacetate aminotransferase (EC 2.6.1.12), encoded by DICPUDRAFT_39475 or DICPUDRAFT_99972.

Subsystem: Alanine, aspartate and glutamate metabolism